Chorismate biosynthesis in Petrimonas mucosa

Class: Metabolic intermediate biosynthesis. Proteins placed by automatic annotation (unreviewed entries).

Sub-pathway: chorismate from D-erythrose 4-phosphate and phosphoenolpyruvate
Step 3 of 7: 3-dehydroquinate dehydratase (EC 4.2.1.10). Genes: aroQ (ING2E5A_2666, A0A1G4GAA0)
  3-dehydroquinate = 3-dehydroshikimate + H2O [RHEA:21096]
Step 5 of 7: shikimate kinase (EC 2.7.1.71). Genes: aroK (ING2E5A_0934, A0A1G4G5J6)
  shikimate + ATP = 3-phosphoshikimate + ADP + H(+) [RHEA:13121]
Step 6 of 7: 3-phosphoshikimate 1-carboxyvinyltransferase (EC 2.5.1.19). Genes: aroA (ING2E5A_0431, A0A1G4G411)
  3-phosphoshikimate + phosphoenolpyruvate = 5-O-(1-carboxyvinyl)-3-phosphoshikimate + phosphate [RHEA:21256]
Step 7 of 7: chorismate synthase (EC 4.2.3.5). Genes: aroC (ING2E5A_2278, A0A1G4G964)
  5-O-(1-carboxyvinyl)-3-phosphoshikimate = chorismate + phosphate [RHEA:21020]
